Glycerol degradation via glycerol kinase pathway in Alligator sinensis

Class: Polyol metabolism. Proteins placed by automatic annotation (unreviewed entries).

Other members. Genes: GK5 (A0A1U7S0Y4), GK (A0A3Q0G8L0)
